Organism: Serinicoccus hydrothermalis. Proteins placed by automatic annotation (unreviewed entries).

Sub-pathway: isopentenyl diphosphate from 1-deoxy-D-xylulose 5-phosphate
Step 1 of 6: 1-deoxy-D-xylulose-5-phosphate reductoisomerase (EC 1.1.1.267). Genes: dxr (SGUI_3302, A0A1B1NGZ4)
  2-C-methyl-D-erythritol 4-phosphate + NADP(+) = 1-deoxy-D-xylulose 5-phosphate + NADPH + H(+) [RHEA:13717]
Step 3 of 6: 4-(cytidine 5'-diphospho)-2-C-methyl-D-erythritol kinase (EC 2.7.1.148). Genes: ispE (SGUI_1352, A0A1B1NBE2)
  4-CDP-2-C-methyl-D-erythritol + ATP = 4-CDP-2-C-methyl-D-erythritol 2-phosphate + ADP + H(+) [RHEA:18437]
Step 4 of 6: 2-C-methyl-D-erythritol 2,4-cyclodiphosphate synthase (EC 4.6.1.12). Genes: ispF (SGUI_2612, A0A1B1NF09)
  4-CDP-2-C-methyl-D-erythritol 2-phosphate = 2-C-methyl-D-erythritol 2,4-cyclic diphosphate + CMP [RHEA:23864]
Step 5 of 6: (E)-4-hydroxy-3-methylbut-2-enyl-diphosphate synthase (flavodoxin) (EC 1.17.7.3). Genes: ispG (SGUI_3304, A0A1B1NH01)
  (2E)-4-hydroxy-3-methylbut-2-enyl diphosphate + oxidized [flavodoxin] + H2O + 2 H(+) = 2-C-methyl-D-erythritol 2,4-cyclic diphosphate + reduced [flavodoxin] [RHEA:43604]
Step 6 of 6: 4-hydroxy-3-methylbut-2-enyl diphosphate reductase (EC 1.17.7.4). Genes: ispH (SGUI_2950, A0A1B1NFZ1)
  dimethylallyl diphosphate + 2 oxidized [2Fe-2S]-[ferredoxin] + H2O = (2E)-4-hydroxy-3-methylbut-2-enyl diphosphate + 2 reduced [2Fe-2S]-[ferredoxin] + 2 H(+) [RHEA:24825]
  isopentenyl diphosphate + 2 oxidized [2Fe-2S]-[ferredoxin] + H2O = (2E)-4-hydroxy-3-methylbut-2-enyl diphosphate + 2 reduced [2Fe-2S]-[ferredoxin] + 2 H(+) [RHEA:24488]

Pathway: isopentenyl diphosphate biosynthesis via DXP pathway (isoprenoid biosynthesis) in Serinicoccus hydrothermalis.
